Chlamydia suis 6.2.2.2-2

Carbohydrate-active enzymes of this genome, by CAZy family (locus or protein name [GenBank protein]).
Taxonomy ID: 83559
Lineage: cellular organisms; Bacteria; Pseudomonadati; PVC group; Chlamydiota; Chlamydiia; Chlamydiales; Chlamydiaceae; Chlamydia/Chlamydophila group; Chlamydia
Glycoside Hydrolases (GH) in 4 proteins; GlycosylTransferases (GT) in 9 proteins; Carbohydrate Esterases (CE) in 1 proteins; Carbohydrate-Binding Modules (CBM) in 4 proteins

GH77
  INQ93_03000 [QYC82378.1]
GH171
  INQ93_01045 [QYC82877.1]
GT5
  INQ93_02115 (GlgA) [QYC83062.1]
GT19
  INQ93_04755 (LpxB) [QYC82688.1]
GT28
  INQ93_01935 (MurG) [QYC83031.1]
GT30
  INQ93_03660 (WaaA) [QYC82488.1]
GT35
  INQ93_03870 [QYC82524.1]
GT44
  INQ93_03430 [QYC82454.1]
  INQ93_03425 [QYC82453.1]
GT119
  INQ93_01930 (FtsW) [QYC83030.1]
  INQ93_01695 [QYC82991.1]
CE11
  INQ93_00670 [QYC82812.1]
CBM48+GH13
  INQ93_02495 (GlgB) [QYC82288.1]
  INQ93_02765 [QYC82335.1]
CBM50
  INQ93_01020 [QYC82873.1]
CBM50+CBM50
  INQ93_01925 [QYC83029.1]